Streptomycin biosynthesis - Caldicellulosiruptor saccharolyticus
KEGG pathway csc00521
Organism: Caldicellulosiruptor saccharolyticus (Prokaryotes > Bacteria > other Bacillota > Caldicellulosiruptor)
The steps and any description are KEGG's general ones. This genome's genes are matched to them by orthology.
Class: Metabolism > Biosynthesis of other secondary metabolites

[Reactions]
  myo-Inositol => 2,4,6/3,5-Pentahydroxycyclohexanone. myo-Inositol + NAD+ <=> 2,4,6/3,5-Pentahydroxycyclohexanone + NADH + H+ (R01183, EC 1.1.1.18). Catalysed by myo-inositol 2-dehydrogenase / D-chiro-inositol 1-dehydrogenase: Csac_2738.
  D-Glucose => D-Glucose 6-phosphate. ATP + D-Glucose <=> ADP + D-Glucose 6-phosphate (R00299, EC 2.7.1.2). Catalysed by glucokinase: Csac_0778.
